# Sulfur relay system - Aythya fuligula (tufted duck)
KEGG pathway aful04122
Organism: Aythya fuligula (tufted duck) (Eukaryotes > Animals > Birds > Anseriformes)
Derived from the reference map by orthology, which does not show that the pathway is active here.
Class: Genetic Information Processing > Folding, sorting and degradation

Ubiquitin and ubiquitin-like proteins (Ubls) are signalling messengers that control many cellular functions, such as cell proliferation, apoptosis, and DNA repair. It is suggested that Ub-protein modification evolved from prokaryotic sulfurtransfer systems. Molybdenum cofactor (Moco) and thiamin are sulfur-containing cofactors whose biosynthesis includes a key sulfur transfer step that uses unique sulfur carrier proteins, MoaD and ThiS. Ubiquitin, MoaD, and ThiS are all structurally related proteins whose C-termini are activated through adenylation by homologous E1-like enzymes. s2T biosynthesis may share similar chemistry with Moco and thiamin synthesis. In Saccharomyces cerevisiae, Urm1 and Uba4 function as part of a ubl protein conjugation system, though they have sequence homology to bacterial sulfur-transfer enzymes and the ability to function in sulfur transfer.

Interactions and regulation (reference wiring, genes placed by orthology):
NFS1 activates MPST/TST.
MPST/TST activates MOCS3.
NFS1 activates MOCS3.
URM1 activates MOCS3.
116501156 [MOCS2B] binds MOCS3 and 116501157 [MOCS2A].

Genes:
NFS1 (116495710): cysteine desulfurase, mitochondrial [K04487; EC 2.8.1.7]
MPST (116502004): 3-mercaptopyruvate sulfurtransferase [K01011; EC 2.8.1.1, 2.8.1.2]
TST (116494528): thiosulfate sulfurtransferase [K01011; EC 2.8.1.1, 2.8.1.2]
URM1 (116496979): ubiquitin-related modifier 1 [K12161]
MOCS3 (116495671): adenylyltransferase and sulfurtransferase MOCS3 [K11996; EC 2.7.7.80, 2.8.1.11]
CTU2 (116494099): cytoplasmic tRNA 2-thiolation protein 2 [K14169]
116501157: molybdopterin synthase sulfur carrier subunit-like [K21232]
116501156: molybdopterin synthase catalytic subunit [K03635; EC 2.8.1.12]
